NAD(+) biosynthesis in Notodromas monacha

Class: Cofactor biosynthesis. Proteins placed by automatic annotation (unreviewed entries).

Sub-pathway: nicotinamide D-ribonucleotide from 5-phospho-alpha-D-ribose 1-diphosphate and nicotinamide
Step 1 of 1: nicotinamide phosphoribosyltransferase (EC 2.4.2.12). Genes: NMOB1V02_LOCUS5594 (A0A7R9BM48)
  beta-nicotinamide D-ribonucleotide + diphosphate = 5-phospho-alpha-D-ribose 1-diphosphate + nicotinamide + H(+) [RHEA:16149]

Sub-pathway: nicotinate D-ribonucleotide from nicotinate
Step 1 of 1: nicotinate phosphoribosyltransferase (EC 6.3.4.21). Genes: NMOB1V02_LOCUS5372 (A0A7R9GCM1)
  5-phospho-alpha-D-ribose 1-diphosphate + nicotinate + ATP + H2O = nicotinate beta-D-ribonucleotide + ADP + phosphate + diphosphate [RHEA:36163]

Sub-pathway: quinolinate from L-kynurenine
Step 2 of 3: kynureninase (EC 3.7.1.3). Genes: NMOB1V02_LOCUS5223 (A0A7R9GE44)
  L-kynurenine + H2O = anthranilate + L-alanine + H(+) [RHEA:16813]
  3-hydroxy-L-kynurenine + H2O = 3-hydroxyanthranilate + L-alanine + H(+) [RHEA:25143]
Step 2 of 3: kynureninase (EC 3.7.1.3). Genes: NMOB1V02_LOCUS4249 (A0A7R9GD78)
  3-hydroxy-L-kynurenine + H2O = 3-hydroxyanthranilate + L-alanine + H(+) [RHEA:25143]
  L-kynurenine + H2O = anthranilate + L-alanine + H(+) [RHEA:16813]

Sub-pathway: nicotinate D-ribonucleotide from quinolinate
Step 1 of 1: nicotinate-nucleotide diphosphorylase (carboxylating) (EC 2.4.2.19). Genes: NMOB1V02_LOCUS3187 (A0A7R9BIX3)
  nicotinate beta-D-ribonucleotide + CO2 + diphosphate = quinolinate + 5-phospho-alpha-D-ribose 1-diphosphate + 2 H(+) [RHEA:12733]

Sub-pathway: deamido-NAD(+) from nicotinate D-ribonucleotide
Step 1 of 1: nicotinate-nucleotide adenylyltransferase (EC 2.7.7.18); nicotinamide-nucleotide adenylyltransferase (EC 2.7.7.1). Genes: NMOB1V02_LOCUS5163 (A0A7R9BNU9)
  nicotinate beta-D-ribonucleotide + ATP + H(+) = deamido-NAD(+) + diphosphate [RHEA:22860]
  beta-nicotinamide D-ribonucleotide + ATP + H(+) = diphosphate + NAD(+) [RHEA:21360]

Not placed at a step:
Other members. Genes: NMOB1V02_LOCUS1905 (A0A7R9BGI7), NMOB1V02_LOCUS10901 (A0A7R9GJA5), NMOB1V02_LOCUS13761 (A0A7R9GMP7)
